Glycolysis in Chryseobacterium populi

Class: Carbohydrate degradation. Proteins placed by automatic annotation (unreviewed entries).

Sub-pathway: D-glyceraldehyde 3-phosphate and glycerone phosphate from D-glucose
Step 2 of 4: glucose-6-phosphate isomerase (EC 5.3.1.9). Genes: pgi (PMI13_01404, J2T6I4)
  alpha-D-glucose 6-phosphate = beta-D-fructose 6-phosphate [RHEA:11816]
Step 3 of 4: 6-phosphofructokinase (EC 2.7.1.11). Genes: pfkA (PMI13_01929, J2T325)
  beta-D-fructose 6-phosphate + ATP = beta-D-fructose 1,6-bisphosphate + ADP + H(+) [RHEA:16109]
Step 4 of 4: fructose-bisphosphate aldolase (EC 4.1.2.13). Genes: PMI13_02611 (J2JSS7)
  beta-D-fructose 1,6-bisphosphate = D-glyceraldehyde 3-phosphate + dihydroxyacetone phosphate [RHEA:14729]

Sub-pathway: D-glyceraldehyde 3-phosphate from glycerone phosphate
Step 1 of 1: triose-phosphate isomerase (EC 5.3.1.1). Genes: tpiA (PMI13_01726, J2KIX4)
  D-glyceraldehyde 3-phosphate = dihydroxyacetone phosphate [RHEA:18585]

Sub-pathway: pyruvate from D-glyceraldehyde 3-phosphate
Step 2 of 5: phosphoglycerate kinase (EC 2.7.2.3). Genes: pgk (PMI13_00619, J2TAK1)
  (2R)-3-phosphoglycerate + ATP = (2R)-3-phospho-glyceroyl phosphate + ADP [RHEA:14801]
Step 3 of 5: phosphoglycerate mutase (2,3-diphosphoglycerate-dependent) (EC 5.4.2.11); phosphoglycerate mutase (2,3-diphosphoglycerate-independent) (EC 5.4.2.12). Genes: gpmI (PMI13_01650, J2T505)
  (2R)-2-phosphoglycerate = (2R)-3-phosphoglycerate [RHEA:15901]
Step 4 of 5: phosphopyruvate hydratase (EC 4.2.1.11). Genes: eno (PMI13_00087, J2TD59)
  (2R)-2-phosphoglycerate = phosphoenolpyruvate + H2O [RHEA:10164]
Step 5 of 5: pyruvate kinase (EC 2.7.1.40). Genes: PMI13_03886 (J3CBJ0)
  pyruvate + ATP = phosphoenolpyruvate + ADP + H(+) [RHEA:18157]
